One subsystem of ecHumanGEM (ecModels, model), a genome-scale metabolic model of Homo sapiens: 10 reactions and 3 genes.

reaction | equation | compartment | EC | gene rule | PMID
3- (4-Hydroxyphenyl-)Lactate Formation | 4-hydroxyphenylpyruvate + H+ + NADH => NAD+ + 4-hydroxyphenyllactate | mitochondria | 1.1.1.222, 1.1.1.237 | - | -
4-Hydroxycinnamate Formation | 4-hydroxyphenyllactate => H2O + 4-coumarate | mitochondria | 4.2.1.- | - | -
P-Coumaroyl Coenzyme A Formation | ATP + CoA + 4-coumarate => AMP + PPi + 4-coumaroyl-CoA | mitochondria | 6.2.1.12 | - | -
4-Hydroxybenzoyl Coenzyme A Formation | CoA + H2O + NAD+ + 4-coumaroyl-CoA => acetyl-CoA + H+ + NADH + 4-hydroxybenzoyl-CoA | mitochondria | - | - | -
4-Hydroxybenzoate Formation | H2O + 4-hydroxybenzoyl-CoA => 4-hydroxybenzoate + CoA + H+ | mitochondria | 3.1.2.23 | - | -
Hydroxylation of 3-Decaprenyl-4-Hydroxybenzoate (NADH) | 3-decaprenyl-4-hydroxybenzoate + H+ + NADH + O2 => 3,4-dihydroxy-5-all-trans-decaprenylbenzoate + H2O + NAD+ | mitochondria | - | - | -
Ubiquinone Biosynthesis Monooxgenase Coq6 (No1) | 2-methoxy-6-(all-trans-decaprenyl)phenol [mitochondria] + O2 [mitochondria] + 6.5669e-06 prot_Q9Y2Z9 [cytosol] => H2O [mitochondria] + 2-Decaprenyl-6-Methoxy-1,4-Benzoquinone [mitochondria] | several | - | COQ6 | -
Ubiquinone Biosynthesis Methyltransferase Coq5 | SAM + 2-Decaprenyl-6-Methoxy-1,4-Benzoquinone => H+ + SAH + 2-Decaprenyl-6-Methoxy-3-Methyl-1,4-Benzoquinone | mitochondria | - | - | -
Ubiquinone Biosynthesis Coq7 (No1) | H+ [mitochondria] + NADPH [mitochondria] + O2 [mitochondria] + 2-Decaprenyl-6-Methoxy-3-Methyl-1,4-Benzoquinone [mitochondria] + 1.177e-05 prot_Q99807 [cytosol] => H2O [mitochondria] + NADP+ [mitochondria] + 2-Decaprenyl-5-Hydroxy-6-Methoxy-3-Methyl-1,4-Benzoquinone [mitochondria] | several | - | COQ7 | -
Methyltransferase Coq3 (No1) | SAM [mitochondria] + 2-Decaprenyl-5-Hydroxy-6-Methoxy-3-Methyl-1,4-Benzoquinone [mitochondria] + 3.1566e-06 prot_Q9NZJ6 [cytosol] => H+ [mitochondria] + SAH [mitochondria] + ubiquinone [mitochondria] | several | - | COQ3 | -

Subsystem: Ubiquinone synthesis